S-adenosyl-L-methionine biosynthesis in Natrialba chahannaoensis JCM 10990

Class: Amino-acid biosynthesis. Proteins placed by automatic annotation (unreviewed entries).

Sub-pathway: S-adenosyl-L-methionine from L-methionine
Step 1 of 1: methionine adenosyltransferase (EC 2.5.1.6). Genes: mat (C482_10441, M0ALA9)
  L-methionine + ATP + H2O = S-adenosyl-L-methionine + phosphate + diphosphate [RHEA:21080]
